Sulfur metabolism in Mycobacterium malmesburyense WCM 7299
Subsystem of EMBL GEMs Mycobacterium malmesburyense WCM 7299, a genome-scale metabolic model of Mycobacterium malmesburyense WCM 7299. It holds 5 reactions and 4 genes.
The model file names no subsystems; reactions are grouped by the subsystem or pathway that their identifiers have in BiGG, VMH, KEGG or MetaCyc, so a group may be only a fragment of its pathway.

1. FMNH2 dependent monooxygenase (FDMOtau)
   Reduced FMN + O2 + Taurine -> Aminoacetaldehyde + FMN + H+ + H2O + Sulfite  (cytosol)
   Genes: WP_090340047.1

2. Aminoacetaldehyde oxidation (ALDD31)
   Aminoacetaldehyde + H2O + NAD+ -> Glycine + 2 H+ + NADH  (cytosol)
   Genes: WP_090345565.1

3. MSHAMID
   H2O + Bimane conjugated mycothiol (mtb) -> 1D-myo-inositol 2-deoxy-D-glucopyranoside + Acetyl-cystine-bimane  (cytosol)
   Genes: WP_090344816.1

4. Mycothiol synthase (MSHS)
   Acetyl-CoA + Cys-1D-myo-inositol 2-deoxy-D-glucopyranoside -> CoA + Mycothiol (reduced)  (cytosol)
   Genes: WP_090339336.1

5. Metanesulfonate reductase  NADPH2 (MSULR), EC 1.8.2.2
   3 H2O + 3 NADP+ + Methanethiol <-> 4 H+ + Methanesulfonate + 3 NADPH  (cytosol)

Genes: WP_090345565.1, WP_090340047.1, WP_090344816.1, WP_090339336.1